MapMan bin: Cell cycle organisation > cell cycle control > regulation > MuvB/DREAM regulatory complexes > component TCX5/6
Species: Sequoiadendron giganteum
Database: MapMan bin assignment (PLAZA 5.0)
Identifier: 13.1.2.1.3
Parent bin: Cell cycle organisation > cell cycle control > regulation > MuvB/DREAM regulatory complexes

Genes assigned to this bin (1):
- SEGI_14914
